L-proline biosynthesis in Botryotinia narcissicola

Class: Amino-acid biosynthesis. Proteins placed by automatic annotation (unreviewed entries).

Sub-pathway: L-glutamate 5-semialdehyde from L-ornithine
Step 1 of 1: ornithine aminotransferase (EC 2.6.1.13). Genes: BOTNAR_0483g00060 (A0A4Z1HHK2)
  a 2-oxocarboxylate + L-ornithine = L-glutamate 5-semialdehyde + an L-alpha-amino acid [RHEA:13877]
